D-ribose degradation in Penicillium polonicum

Class: Carbohydrate metabolism. Proteins placed by automatic annotation (unreviewed entries).

Sub-pathway: D-ribose 5-phosphate from beta-D-ribopyranose
Step 2 of 2: ribokinase (EC 2.7.1.15). Genes: PENPOL_c002G01597 (A0A1V6NXC5), PENPOL_c001G05730 (A0A1V6P5I0)
  D-ribose + ATP = D-ribose 5-phosphate + ADP + H(+) [RHEA:13697]
